Organism: Marinobacter litoralis. Proteins placed by automatic annotation (unreviewed entries).

Sub-pathway: phosphatidylethanolamine from CDP-diacylglycerol
Step 2 of 2: phosphatidylserine decarboxylase (EC 4.1.1.65). Genes: psd (DOQ08_01380, A0A3M2RFG3)
  a 1,2-diacyl-sn-glycero-3-phospho-L-serine + H(+) = a 1,2-diacyl-sn-glycero-3-phosphoethanolamine + CO2 [RHEA:20828]

Pathway: phosphatidylethanolamine biosynthesis (phospholipid metabolism) in Marinobacter litoralis.
